Aminoacyl-tRNA synthetases in Vallitalea guaymasensis Ra1766G1

Genome GCF_018141425.1 (Clostridia); 22 of 26 orthologous groups present.

- AlaS, Alanyl-tRNA synthetase (COG0013; EC 6.1.1.7): HYG85_RS20155 (WP_212691168.1, 591 aa), HYG85_RS20535 (WP_212691239.1, 591 aa), HYG85_RS23590 (WP_212691681.1, 879 aa)
  tRNA(Ala) + L-alanine + ATP = L-alanyl-tRNA(Ala) + AMP + diphosphate
- AsnS, Aspartyl/asparaginyl-tRNA synthetase (COG0017; EC 6.1.1.22): HYG85_RS11895 (WP_212693590.1, 463 aa)
  tRNA(Asn) + L-asparagine + ATP = L-asparaginyl-tRNA(Asn) + AMP + diphosphate + H(+)
- ArgS, Arginyl-tRNA synthetase (COG0018; EC 6.1.1.19): HYG85_RS10675 (WP_212693449.1, 563 aa)
  tRNA(Arg) + L-arginine + ATP = L-arginyl-tRNA(Arg) + AMP + diphosphate
- AspS, Aspartyl-tRNA synthetase (COG0173; EC 6.1.1.12): HYG85_RS20780 (WP_212691279.1, 597 aa)
  tRNA(Asp) + L-aspartate + ATP = L-aspartyl-tRNA(Asp) + AMP + diphosphate
- CysS, Cysteinyl-tRNA synthetase (COG0215; EC 6.1.1.16): HYG85_RS01170 (WP_212691944.1, 467 aa)
  tRNA(Cys) + L-cysteine + ATP = L-cysteinyl-tRNA(Cys) + AMP + diphosphate
- GatA, Asp-tRNAAsn/Glu-tRNAGln amidotransferase A subunit or related amidase (COG0154; EC 6.3.5.7): HYG85_RS00350 (WP_212691828.1, 486 aa), HYG85_RS20045 (WP_212691147.1, 549 aa)
  L-glutamyl-tRNA(Gln) + L-glutamine + ATP + H2O = L-glutaminyl-tRNA(Gln) + L-glutamate + ADP + phosphate + H(+)
- GatB, Asp-tRNAAsn/Glu-tRNAGln amidotransferase B subunit (COG0064): HYG85_RS00345 (WP_212691827.1, 481 aa)
- GatC, Asp-tRNAAsn/Glu-tRNAGln amidotransferase C subunit (COG0721): HYG85_RS00355 (WP_113674723.1, 95 aa)
- GRS1, Glycyl-tRNA synthetase (COG0423; EC 6.1.1.14): HYG85_RS00785 (WP_113674647.1, 462 aa)
  tRNA(Gly) + glycine + ATP = glycyl-tRNA(Gly) + AMP + diphosphate
- HisS, Histidyl-tRNA synthetase (COG0124; EC 6.1.1.21): HYG85_RS20775 (WP_212691278.1, 419 aa)
  tRNA(His) + L-histidine + ATP = L-histidyl-tRNA(His) + AMP + diphosphate + H(+)
- IleS, Isoleucyl-tRNA synthetase (COG0060; EC 6.1.1.5): HYG85_RS08865 (WP_212693154.1, 1039 aa)
  tRNA(Ile) + L-isoleucine + ATP = L-isoleucyl-tRNA(Ile) + AMP + diphosphate
- LeuS, Leucyl-tRNA synthetase (COG0495; EC 6.1.1.4): HYG85_RS00490 (WP_212691845.1, 803 aa)
  tRNA(Leu) + L-leucine + ATP = L-leucyl-tRNA(Leu) + AMP + diphosphate
- LysU, Lysyl-tRNA synthetase (class II) (COG1190; EC 6.1.1.6): HYG85_RS07940 (WP_212693038.1, 498 aa)
  tRNA(Lys) + L-lysine + ATP = L-lysyl-tRNA(Lys) + AMP + diphosphate
- MetG, Methionyl-tRNA synthetase (COG0143; EC 6.1.1.10): HYG85_RS00315 (WP_212691823.1, 665 aa), HYG85_RS11130 (WP_212693506.1, 643 aa), HYG85_RS22380 (WP_212691502.1, 543 aa)
  tRNA(Met) + L-methionine + ATP = L-methionyl-tRNA(Met) + AMP + diphosphate
- PheS, Phenylalanyl-tRNA synthetase alpha subunit (COG0016; EC 6.1.1.20): HYG85_RS18290 (WP_212690877.1, 339 aa)
  tRNA(Phe) + L-phenylalanine + ATP = L-phenylalanyl-tRNA(Phe) + AMP + diphosphate + H(+)
- PheT, Phenylalanyl-tRNA synthetase beta subunit (COG0072; EC 6.1.1.20): HYG85_RS18295 (WP_212690878.1, 797 aa)
  tRNA(Phe) + L-phenylalanine + ATP = L-phenylalanyl-tRNA(Phe) + AMP + diphosphate + H(+)
- ProS, Prolyl-tRNA synthetase (COG0442; EC 6.1.1.15): HYG85_RS09285 (WP_212693225.1, 478 aa)
  tRNA(Pro) + L-proline + ATP = L-prolyl-tRNA(Pro) + AMP + diphosphate
- SerS, Seryl-tRNA synthetase (COG0172; EC 6.1.1.11): HYG85_RS05575 (WP_212692647.1, 267 aa), HYG85_RS10635 (WP_212693442.1, 423 aa)
  (1) tRNA(Ser) + L-serine + ATP = L-seryl-tRNA(Ser) + AMP + diphosphate + H(+). (2) tRNA(Sec) + L-serine + ATP = L-seryl-tRNA(Sec) + AMP + diphosphate + H(+)
- TrpS, Tryptophanyl-tRNA synthetase (COG0180; EC 6.1.1.2): HYG85_RS17035 (WP_212690662.1, 331 aa), HYG85_RS17650 (WP_212690768.1, 337 aa)
  tRNA(Trp) + L-tryptophan + ATP = L-tryptophyl-tRNA(Trp) + AMP + diphosphate + H(+)
- TyrS, Tyrosyl-tRNA synthetase (COG0162; EC 6.1.1.1): HYG85_RS02600 (WP_212692162.1, 415 aa), HYG85_RS23165 (WP_244971251.1, 418 aa)
  tRNA(Tyr) + L-tyrosine + ATP = L-tyrosyl-tRNA(Tyr) + AMP + diphosphate + H(+)
- ThrS, Threonyl-tRNA synthetase (COG0441; EC 6.1.1.3): HYG85_RS15765 (WP_212693775.1, 652 aa), HYG85_RS15770 (WP_212690450.1, 640 aa)
  tRNA(Thr) + L-threonine + ATP = L-threonyl-tRNA(Thr) + AMP + diphosphate + H(+)
- ValS, Valyl-tRNA synthetase (COG0525; EC 6.1.1.9): HYG85_RS05340 (WP_212692606.1, 881 aa)
  tRNA(Val) + L-valine + ATP = L-valyl-tRNA(Val) + AMP + diphosphate
Not found in this genome: GlyS (COG0751), GlyQ (COG0752), LysS (COG1384), SepRS (COG2024)
